alpha-Linolenic acid metabolism - Rathayibacter rathayi
KEGG pathway rry00592
Organism: Rathayibacter rathayi (Prokaryotes > Bacteria > Actinomycetota > Rathayibacter)
Derived from the reference map by orthology, which does not show that the pathway is active here.
Class: Metabolism > Lipid metabolism

Reactions:
* OPC8-CoA => trans-2-Enoyl-OPC8-CoA. OPC8-CoA + FAD <=> trans-2-Enoyl-OPC8-CoA + FADH2 (R07888, EC 1.3.3.6). Catalysed by acyl-CoA oxidase: C1O28_11570.
* OPC6-CoA => trans-2-Enoyl-OPC6-CoA. OPC6-CoA + FAD <=> trans-2-Enoyl-OPC6-CoA + FADH2 (R07892, EC 1.3.3.6). Catalysed by acyl-CoA oxidase: C1O28_11570.
* OPC4-CoA => trans-2-Enoyl-OPC4-CoA. OPC4-CoA + FAD <=> trans-2-Enoyl-OPC4-CoA + FADH2 (R07896, EC 1.3.3.6). Catalysed by acyl-CoA oxidase: C1O28_11570.
